Organism: Myroides guanonis. Proteins placed by automatic annotation (unreviewed entries).

Member: glucose-6-phosphate isomerase (EC 5.3.1.9). Genes: pgi (SAMN04487893_102286, A0A1I3MUT9)
  alpha-D-glucose 6-phosphate = beta-D-fructose 6-phosphate [RHEA:11816]
Member: triose-phosphate isomerase (EC 5.3.1.1). Genes: tpiA (SAMN04487893_11552, A0A1I3TYY5)
  D-glyceraldehyde 3-phosphate = dihydroxyacetone phosphate [RHEA:18585]
Member: phosphoenolpyruvate carboxykinase (ATP) (EC 4.1.1.49). Genes: pckA (SAMN04487893_11929, A0A1I3URI4)
  oxaloacetate + ATP = phosphoenolpyruvate + ADP + CO2 [RHEA:18617]

Pathway: gluconeogenesis (carbohydrate biosynthesis) in Myroides guanonis.
